Pathway: Pyrimidine metabolism - Agromyces soli
KEGG pathway asoi00240
Organism: Agromyces soli (Prokaryotes > Bacteria > Actinomycetota > Agromyces)
Derived from the reference map by orthology, which does not show that the pathway is active here.
Class: Metabolism > Nucleotide metabolism

Pyrimidine ribonucleotide biosynthesis, UMP => UDP/UTP,CDP/CTP (module M00052, complete in this genome):
Step 1: UMP <=> UDP. ATP + UMP <=> ADP + UDP (R00158, EC 2.7.4.22). Catalysed by uridylate kinase: pyrH (MTP13_12880).
Step 2: UDP <=> UTP. ATP + UDP <=> ADP + UTP (R00156, EC 2.7.4.6). Catalysed by nucleoside-diphosphate kinase: ndk (MTP13_13900).
Step 3: UTP => CTP. ATP + UTP + Ammonia <=> ADP + Orthophosphate + CTP (R00571, EC 6.3.4.2). Catalysed by CTP synthase: MTP13_15625. Alternatively: ATP + UTP + L-Glutamine + H2O <=> ADP + Orthophosphate + CTP + L-Glutamate (R00573, EC 6.3.4.2). Catalysed by CTP synthase: MTP13_15625.
Step 4: CTP <=> CDP. ATP + CDP <=> ADP + CTP (R00570, EC 2.7.4.6). Catalysed by nucleoside-diphosphate kinase: ndk.

Pyrimidine deoxyribonucleotide biosynthesis, UDP => dTTP (module M00938, complete in this genome):
Step 1: UDP => dUDP. dUDP + Thioredoxin disulfide + H2O <=> Thioredoxin + UDP (R02018, EC 1.17.4.1). Catalysed by ribonucleoside-diphosphate reductase alpha chain: nrdE (MTP13_01150); ribonucleoside-diphosphate reductase beta chain: nrdF (MTP13_01145).
Step 2: dUDP <=> dUTP. ATP + dUDP <=> ADP + dUTP (R02331, EC 2.7.4.6). Catalysed by nucleoside-diphosphate kinase: ndk.
Step 3: dUTP => dUMP. dUTP + H2O <=> dUMP + Diphosphate (R02100, EC 3.6.1.23). Catalysed by dUTP diphosphatase: dut (MTP13_13255).
Step 4: dUMP => dTMP. dUMP + 5,10-Methylenetetrahydrofolate <=> Dihydrofolate + dTMP (R02101, EC 2.1.1.45). Catalysed by thymidylate synthase: MTP13_15960.
Step 5: dTMP => dTDP. ATP + dTMP <=> ADP + dTDP (R02094, EC 2.7.4.9). Catalysed by dTMP kinase: tmk (MTP13_10740).
Step 6: dTDP <=> dTTP. ATP + dTDP <=> ADP + dTTP (R02093, EC 2.7.4.6). Catalysed by nucleoside-diphosphate kinase: ndk.

Deoxyribonucleotide biosynthesis, ADP/GDP/CDP/UDP => dATP/dGTP/dCTP/dUTP (module M00053, complete in this genome):
Step 1: ADP => dADP. dADP + Thioredoxin disulfide + H2O <=> Thioredoxin + ADP (R02017, EC 1.17.4.1). Catalysed by ribonucleoside-diphosphate reductase alpha chain: nrdE; ribonucleoside-diphosphate reductase beta chain: nrdF.
Step 2: dADP => dATP. ATP + dADP <=> ADP + dATP (R01137, EC 2.7.4.6). Catalysed by nucleoside-diphosphate kinase: ndk.
Step 3: New starting compound: GDP => dGDP. dGDP + Thioredoxin disulfide + H2O <=> GDP + Thioredoxin (R02019, EC 1.17.4.1). Catalysed by ribonucleoside-diphosphate reductase alpha chain: nrdE; ribonucleoside-diphosphate reductase beta chain: nrdF.
Step 4: dGDP => dGTP. ATP + dGDP <=> ADP + dGTP (R01857, EC 2.7.4.6). Catalysed by nucleoside-diphosphate kinase: ndk.
Step 5: New starting compound: CDP => dCDP. dCDP + Thioredoxin disulfide + H2O <=> Thioredoxin + CDP (R02024, EC 1.17.4.1). Catalysed by ribonucleoside-diphosphate reductase alpha chain: nrdE; ribonucleoside-diphosphate reductase beta chain: nrdF.
Step 6: dCDP <=> dCTP. ATP + dCDP <=> ADP + dCTP (R02326, EC 2.7.4.6). Catalysed by nucleoside-diphosphate kinase: ndk.
Step 7: New starting compound: UDP => dUDP. Reaction R02018 (nrdE, nrdF), as in step 1 of module M00938.
Step 8: dUDP <=> dUTP. Reaction R02331 (ndk), as in step 2 of module M00938.

De novo pyrimidine biosynthesis, glutamine (+ PRPP) => UMP (module M00051, partly present):
Step 1: L-Glutamine => Carbamoyl phosphate. 2 ATP + L-Glutamine + HCO3- + H2O <=> 2 ADP + Orthophosphate + L-Glutamate + Carbamoyl phosphate (R00575, EC 6.3.5.5). Catalysed by carbamoyl-phosphate synthase large subunit: carB (MTP13_13555); carbamoyl-phosphate synthase small subunit: carA (MTP13_13550).
Step 2: Carbamoyl phosphate => N-Carbamoyl-L-aspartate. Carbamoyl phosphate + L-Aspartate <=> Orthophosphate + N-Carbamoyl-L-aspartate (R01397, EC 2.1.3.2). Catalysed by aspartate carbamoyltransferase catalytic subunit: MTP13_13535.
Step 3: N-Carbamoyl-L-aspartate <=> (S)-Dihydroorotate. (S)-Dihydroorotate + H2O <=> N-Carbamoyl-L-aspartate (R01993, EC 3.5.2.3). Catalysed by dihydroorotase: MTP13_06280, MTP13_13540.
Step 4: (S)-Dihydroorotate <=> Orotate. (S)-Dihydroorotate + Quinone <=> Orotate + Hydroquinone (R01868, EC 1.3.5.2). Catalysed by dihydroorotate dehydrogenase: MTP13_15135.
Step 5: Orotate + 5-Phospho-alpha-D-ribose 1-diphosphate <=> Orotidine 5'-phosphate. Orotidine 5'-phosphate + Diphosphate <=> Orotate + 5-Phospho-alpha-D-ribose 1-diphosphate (R01870, EC 2.4.2.10). Catalysed by orotate phosphoribosyltransferase: pyrE (MTP13_06425).
Step 6: Orotidine 5'-phosphate => UMP. Orotidine 5'-phosphate <=> UMP + CO2 (R00965, EC 4.1.1.23). Catalysed by orotidine-5'-phosphate decarboxylase: pyrF (MTP13_13560).

Pyrimidine degradation, uracil => beta-alanine, thymine => 3-aminoisobutanoate (module M00046, partly present):
Step 1: Uracil <=> 5,6-Dihydrouracil. Reaction R00978 or R00977. No gene is listed for this step.
Step 2: 5,6-Dihydrouracil <=> 3-Ureidopropionate. 5,6-Dihydrouracil + H2O <=> 3-Ureidopropionate (R02269, EC 3.5.2.2). Catalysed by dihydropyrimidinase: hydA (MTP13_00110), hydA (MTP13_06355).
Step 3: 3-Ureidopropionate => beta-Alanine. 3-Ureidopropionate + H2O <=> beta-Alanine + CO2 + Ammonia (R00905, EC 3.5.1.6). Catalysed by beta-ureidopropionase: MTP13_06350.
Step 4: New starting compound: Thymine <=> (R)-5,6-Dihydrothymine. Reaction R01415 or R11026. No gene is listed for this step.
Step 5: (R)-5,6-Dihydrothymine <=> (R)-3-Ureidoisobutyrate. (R)-5,6-Dihydrothymine + H2O <=> (R)-3-Ureidoisobutyrate (R03055, EC 3.5.2.2). Catalysed by dihydropyrimidinase: hydA.
Step 6: (R)-3-Ureidoisobutyrate => (R)-3-Amino-2-methylpropanoate. (R)-3-Ureidoisobutyrate + H2O <=> (R)-3-Amino-2-methylpropanoate + CO2 + Ammonia (R04666, EC 3.5.1.6). Catalysed by beta-ureidopropionase: MTP13_06350.

Further reactions:
- Uracil => UMP. UMP + Diphosphate <=> Uracil + 5-Phospho-alpha-D-ribose 1-diphosphate (R00966, EC 2.4.2.9). Catalysed by uracil phosphoribosyltransferase: upp (MTP13_02505); pyrimidine operon attenuation protein / uracil phosphoribosyltransferase: pyrR (MTP13_13530).
- UMP => Uridine. UMP + H2O <=> Uridine + Orthophosphate (R00963, EC 3.1.3.5). Catalysed by 5'-nucleotidase: MTP13_06435.
- Uridine => UMP. ATP + Uridine <=> ADP + UMP (R00964, EC 2.7.1.48). Catalysed by uridine kinase: MTP13_16390.
- Uridine => UMP. UTP + Uridine <=> UDP + UMP (R00967). Catalysed by uridine kinase: MTP13_16390.
- Uridine => UMP. GTP + Uridine <=> GDP + UMP (R00968, EC 2.7.1.48). Catalysed by uridine kinase: MTP13_16390.
- Uridine => UMP. ITP + Uridine <=> IDP + UMP (R00970). Catalysed by uridine kinase: MTP13_16390.
- Uridine => Uracil. Uridine + H2O <=> Uracil + D-Ribose (R01080, EC 3.2.2.3, 3.2.2.8). Catalysed by pyrimidine-specific ribonucleoside hydrolase: MTP13_03275.
- Uridine <=> Uracil. Uridine + Orthophosphate <=> Uracil + alpha-D-Ribose 1-phosphate (R01876, EC 2.4.2.3). Catalysed by uridine phosphorylase: MTP13_01305, MTP13_02735.
- Uridine => UMP. dGTP + Uridine <=> dGDP + UMP (R01880). Catalysed by uridine kinase: MTP13_16390.
- Uridine => UMP. dTTP + Uridine <=> dTDP + UMP (R02097). Catalysed by uridine kinase: MTP13_16390.
- Uridine => UMP. dCTP + Uridine <=> dCDP + UMP (R02327). Catalysed by uridine kinase: MTP13_16390.
- Uridine => UMP. dUTP + Uridine <=> dUDP + UMP (R02332). Catalysed by uridine kinase: MTP13_16390.
- dUMP => Deoxyuridine. dUMP + H2O <=> Deoxyuridine + Orthophosphate (R02102, EC 3.1.3.5). Catalysed by 5'-nucleotidase: MTP13_06435.
- Deoxyuridine => dUMP. ATP + Deoxyuridine <=> ADP + dUMP (R02099, EC 2.7.1.21). Catalysed by thymidine kinase: MTP13_10610.
- Deoxyuridine <=> Uracil. Deoxyuridine + Orthophosphate <=> Uracil + 2-Deoxy-D-ribose 1-phosphate (R02484, EC 2.4.2.3, 2.4.2.4). Catalysed by uridine phosphorylase: MTP13_01305, MTP13_02735; thymidine phosphorylase: MTP13_17510.
- dTMP => Thymidine. dTMP + H2O <=> Thymidine + Orthophosphate (R01569, EC 3.1.3.5). Catalysed by 5'-nucleotidase: MTP13_06435.
- Thymidine => dTMP. ATP + Thymidine <=> ADP + dTMP (R01567, EC 2.7.1.21). Catalysed by thymidine kinase: MTP13_10610.
- Thymidine <=> Thymine + 2-Deoxy-D-ribose 1-phosphate. Thymidine + Orthophosphate <=> Thymine + 2-Deoxy-D-ribose 1-phosphate (R01570, EC 2.4.2.4). Catalysed by thymidine phosphorylase: MTP13_17510.
- dTTP => dTMP. dTTP + H2O <=> dTMP + Diphosphate (R11323, EC 3.6.1.-). Catalysed by nucleoside triphosphate pyrophosphatase: MTP13_17405.
- UTP => UMP. UTP + H2O <=> UMP + Diphosphate (R00662, EC 3.6.1.-). Catalysed by nucleoside triphosphate pyrophosphatase: MTP13_17405.
- CTP => CMP. CTP + H2O <=> CMP + Diphosphate (R00515, EC 3.6.1.-). Catalysed by nucleoside triphosphate pyrophosphatase: MTP13_17405.
- Cytosine => Uracil. Cytosine + H2O <=> Uracil + Ammonia (R00974, EC 3.5.4.1). Catalysed by cytosine/creatinine deaminase: MTP13_07570, MTP13_07590.
- Cytidine => CMP. ATP + Cytidine <=> ADP + CMP (R00513, EC 2.7.1.48). Catalysed by uridine kinase: MTP13_16390.
- CMP => Cytidine. CMP + H2O <=> Cytidine + Orthophosphate (R00511, EC 3.1.3.5). Catalysed by 5'-nucleotidase: MTP13_06435.
- Cytidine => CMP. UTP + Cytidine <=> UDP + CMP (R00516). Catalysed by uridine kinase: MTP13_16390.
- CMP <=> CDP. ATP + CMP <=> ADP + CDP (R00512, EC 2.7.4.25). Catalysed by CMP/dCMP kinase: cmk (MTP13_15585).
- dCMP => Deoxycytidine. dCMP + H2O <=> Deoxycytidine + Orthophosphate (R01664, EC 3.1.3.5). Catalysed by 5'-nucleotidase: MTP13_06435.
- dCMP <=> dCDP. ATP + dCMP <=> ADP + dCDP (R01665, EC 2.7.4.25). Catalysed by CMP/dCMP kinase: cmk.
- 2'-Deoxy-5-hydroxymethylcytidine-5'-diphosphate => 2'-Deoxy-5-hydroxymethylcytidine-5'-triphosphate. 2'-Deoxy-5-hydroxymethylcytidine-5'-diphosphate + ATP <=> 2'-Deoxy-5-hydroxymethylcytidine-5'-triphosphate + ADP (R00139, EC 2.7.4.6). Catalysed by nucleoside-diphosphate kinase: ndk.
- Deoxycytidine => Deoxyuridine. Deoxycytidine + H2O <=> Deoxyuridine + Ammonia (R02485, EC 3.5.4.5). Catalysed by cytidine deaminase: MTP13_17515.
- dCTP => dUTP. dCTP + H2O <=> dUTP + Ammonia (R02325, EC 3.5.4.13). Catalysed by dCTP deaminase: dcd (MTP13_05365).
- Cytidine => CMP. GTP + Cytidine <=> GDP + CMP (R00517, EC 2.7.1.48). Catalysed by uridine kinase: MTP13_16390.
- Cytidine => CMP. dATP + Cytidine <=> dADP + CMP (R01548). Catalysed by uridine kinase: MTP13_16390.
- Cytidine => Uridine. Cytidine + H2O <=> Uridine + Ammonia (R01878, EC 3.5.4.5). Catalysed by cytidine deaminase: MTP13_17515.
- Cytidine => CMP. dGTP + Cytidine <=> dGDP + CMP (R02091). Catalysed by uridine kinase: MTP13_16390.
- Cytidine => Cytosine. Cytidine + H2O <=> Cytosine + D-Ribose (R02137, EC 3.2.2.8). Catalysed by pyrimidine-specific ribonucleoside hydrolase: MTP13_03275.
- Cytidine => CMP. dCTP + Cytidine <=> dCDP + CMP (R02371). Catalysed by uridine kinase: MTP13_16390.
- Cytidine => CMP. dUTP + Cytidine <=> dUDP + CMP (R02372). Catalysed by uridine kinase: MTP13_16390.
- 5-Methylcytosine => Thymine. 5-Methylcytosine + H2O <=> Thymine + Ammonia (R01411, EC 3.5.4.1). Catalysed by cytosine/creatinine deaminase: MTP13_07570, MTP13_07590.

Modules complete in this genome:
- Pyrimidine ribonucleotide biosynthesis, UMP => UDP/UTP,CDP/CTP (M00052)
- Deoxyribonucleotide biosynthesis, ADP/GDP/CDP/UDP => dATP/dGTP/dCTP/dUTP (M00053)
- Pyrimidine deoxyribonucleotide biosynthesis, UDP => dTTP (M00938)
